Glycine cleavage in Parasedimentitalea marina W43

Genome GCF_004006175.1 (Alphaproteobacteria); 3 of 5 orthologous groups present.

- GcvT, Glycine cleavage system protein T (aminomethyltransferase) (COG0404; EC 2.1.2.10): EBB79_RS08710 (WP_127748542.1, 363 aa), EBB79_RS09155 (WP_127748617.1, 816 aa), EBB79_RS09260 (WP_127748637.1, 1005 aa), EBB79_RS10955 (WP_127748930.1, 805 aa), EBB79_RS14510 (WP_127749551.1, 976 aa), EBB79_RS17145 (WP_127750026.1, 832 aa), EBB79_RS18605 (WP_127750325.1, 367 aa), EBB79_RS19170 (WP_127750423.1, 816 aa), EBB79_RS22125 (WP_127751215.1, 990 aa), EBB79_RS23325 (WP_127751423.1, 1001 aa), EBB79_RS23395 (WP_127751434.1, 966 aa), EBB79_RS23425 (WP_127751440.1, 807 aa), EBB79_RS23555 (WP_127751465.1, 392 aa), EBB79_RS23625 (WP_127751478.1, 364 aa), EBB79_RS24160 (WP_127751541.1, 365 aa)
- GcvH, Glycine cleavage system protein H (lipoate-binding) (COG0509): EBB79_RS15685 (WP_127749768.1, 119 aa), EBB79_RS24165 (WP_127751542.1, 121 aa)
- Lpd, Dihydrolipoyl dehydrogenase (COG1249; EC 1.8.1.4): EBB79_RS00345 (WP_127746931.1, 489 aa), EBB79_RS01570 (WP_127747160.1, 472 aa), EBB79_RS02170 (WP_127747259.1, 464 aa), EBB79_RS11890 (WP_127749094.1, 464 aa), EBB79_RS15170 (WP_127749674.1, 452 aa), EBB79_RS22660 (WP_127751316.1, 689 aa), EBB79_RS23605 (WP_127751475.1, 464 aa)
Not found in this genome: GcvP1 (COG0403), GcvP2 (COG1003)
